IMP biosynthesis via de novo pathway in Roseovarius nubinhibens ISM

Class: Purine metabolism. Proteins placed by automatic annotation (unreviewed entries).

Sub-pathway: IMP from 5-formamido-1-(5-phospho-D-ribosyl)imidazole-4-carboxamide
Step 1 of 1: IMP cyclohydrolase (EC 3.5.4.10); phosphoribosylaminoimidazolecarboxamide formyltransferase (EC 2.1.2.3). Genes: purH (ISM_06445, A3SKN1)
  IMP + H2O = 5-formamido-1-(5-phospho-D-ribosyl)imidazole-4-carboxamide [RHEA:18445]
  (6R)-10-formyltetrahydrofolate + 5-amino-1-(5-phospho-beta-D-ribosyl)imidazole-4-carboxamide = 5-formamido-1-(5-phospho-D-ribosyl)imidazole-4-carboxamide + (6S)-5,6,7,8-tetrahydrofolate [RHEA:22192]

Sub-pathway: N(1)-(5-phospho-D-ribosyl)glycinamide from 5-phospho-alpha-D-ribose 1-diphosphate
Step 1 of 2: amidophosphoribosyltransferase (EC 2.4.2.14). Genes: purF (ISM_15845, A3SPG3)
  5-phospho-beta-D-ribosylamine + L-glutamate + diphosphate = 5-phospho-alpha-D-ribose 1-diphosphate + L-glutamine + H2O [RHEA:14905]
Step 2 of 2: phosphoribosylamine--glycine ligase (EC 6.3.4.13). Genes: purD (ISM_07125, A3SL17)
  5-phospho-beta-D-ribosylamine + glycine + ATP = N(1)-(5-phospho-beta-D-ribosyl)glycinamide + ADP + phosphate + H(+) [RHEA:17453]

Sub-pathway: N(2)-formyl-N(1)-(5-phospho-D-ribosyl)glycinamide from N(1)-(5-phospho-D-ribosyl)glycinamide (10-formyl THF route)
Step 1 of 1: phosphoribosylglycinamide formyltransferase 1 (EC 2.1.2.2). Genes: purN (ISM_13395, A3SN23)
  N(1)-(5-phospho-beta-D-ribosyl)glycinamide + (6R)-10-formyltetrahydrofolate = N(2)-formyl-N(1)-(5-phospho-beta-D-ribosyl)glycinamide + (6S)-5,6,7,8-tetrahydrofolate + H(+) [RHEA:15053]

Sub-pathway: 5-amino-1-(5-phospho-D-ribosyl)imidazole from N(2)-formyl-N(1)-(5-phospho-D-ribosyl)glycinamide
Step 1 of 2: phosphoribosylformylglycinamidine synthase (EC 6.3.5.3). Genes: purS (ISM_13485, A3SN41), purL (ISM_17170, A3SQ78)
  N(2)-formyl-N(1)-(5-phospho-beta-D-ribosyl)glycinamide + L-glutamine + ATP + H2O = 2-formamido-N(1)-(5-O-phospho-beta-D-ribosyl)acetamidine + L-glutamate + ADP + phosphate + H(+) [RHEA:17129]
Step 1 of 2: phosphoribosylformylglycinamidine synthase (EC 6.3.5.3); glutaminase (EC 3.5.1.2). Genes: purQ (ISM_13490, A3SN42)
  N(2)-formyl-N(1)-(5-phospho-beta-D-ribosyl)glycinamide + L-glutamine + ATP + H2O = 2-formamido-N(1)-(5-O-phospho-beta-D-ribosyl)acetamidine + L-glutamate + ADP + phosphate + H(+) [RHEA:17129]
  L-glutamine + H2O = L-glutamate + NH4(+) [RHEA:15889]
Step 2 of 2: phosphoribosylformylglycinamidine cyclo-ligase (EC 6.3.3.1). Genes: purM (ISM_13390, A3SN22)
  2-formamido-N(1)-(5-O-phospho-beta-D-ribosyl)acetamidine + ATP = 5-amino-1-(5-phospho-beta-D-ribosyl)imidazole + ADP + phosphate + H(+) [RHEA:23032]

Sub-pathway: 5-amino-1-(5-phospho-D-ribosyl)imidazole-4-carboxylate from 5-amino-1-(5-phospho-D-ribosyl)imidazole (N5-CAIR route)
Step 1 of 2: 5-(carboxyamino)imidazole ribonucleotide synthase (EC 6.3.4.18). Genes: purK (ISM_11035, A3SR94)
  5-amino-1-(5-phospho-beta-D-ribosyl)imidazole + hydrogencarbonate + ATP = 5-carboxyamino-1-(5-phospho-D-ribosyl)imidazole + ADP + phosphate + 2 H(+) [RHEA:19317]
Step 2 of 2: 5-(carboxyamino)imidazole ribonucleotide mutase (EC 5.4.99.18). Genes: purE (ISM_11040, A3SR95)
  5-carboxyamino-1-(5-phospho-D-ribosyl)imidazole + H(+) = 5-amino-1-(5-phospho-D-ribosyl)imidazole-4-carboxylate [RHEA:13193]

Sub-pathway: 5-amino-1-(5-phospho-D-ribosyl)imidazole-4-carboxamide from 5-amino-1-(5-phospho-D-ribosyl)imidazole-4-carboxylate
Step 1 of 2: phosphoribosylaminoimidazolesuccinocarboxamide synthase (EC 6.3.2.6). Genes: purC (ISM_13480, A3SN40)
  5-amino-1-(5-phospho-D-ribosyl)imidazole-4-carboxylate + L-aspartate + ATP = (2S)-2-[5-amino-1-(5-phospho-beta-D-ribosyl)imidazole-4-carboxamido]succinate + ADP + phosphate + 2 H(+) [RHEA:22628]
Step 2 of 2: adenylosuccinate lyase (EC 4.3.2.2). Genes: ISM_11355 (A3SRF8)
  (2S)-2-[5-amino-1-(5-phospho-beta-D-ribosyl)imidazole-4-carboxamido]succinate = 5-amino-1-(5-phospho-beta-D-ribosyl)imidazole-4-carboxamide + fumarate [RHEA:23920]
  N(6)-(1,2-dicarboxyethyl)-AMP = fumarate + AMP [RHEA:16853]

Not placed at a step:
Other members. Genes: ISM_06220 (A3SKI6)
